Pathway: Monobactam biosynthesis - Christiangramia sp. OXR-203
KEGG pathway chrn00261
Organism: Christiangramia sp. OXR-203 (Prokaryotes > Bacteria > Bacteroidota > Christiangramia)
The steps and any description are KEGG's general ones. This genome's genes are matched to them by orthology.
Only part of this genome's gene assignments is listed here.
Class: Metabolism > Biosynthesis of other secondary metabolites

[Reactions]
- L-Aspartate => 4-Phospho-L-aspartate. ATP + L-Aspartate <=> ADP + 4-Phospho-L-aspartate (R00480, EC 2.7.2.4). Catalysed by bifunctional aspartokinase / homoserine dehydrogenase 1: thrA (T8I65_05930).
- Sulfate => Adenylyl sulfate. ATP + Sulfate <=> Diphosphate + Adenylyl sulfate (R00529, EC 2.7.7.4). Catalysed by sulfate adenylyltransferase subunit 2: cysD (T8I65_13035).
- (2S,4S)-4-Hydroxy-2,3,4,5-tetrahydrodipicolinate => 2,3,4,5-Tetrahydrodipicolinate. 2,3,4,5-Tetrahydrodipicolinate + NAD+ + H2O <=> (2S,4S)-4-Hydroxy-2,3,4,5-tetrahydrodipicolinate + NADH + H+ (R04198, EC 1.17.1.8). Catalysed by 4-hydroxy-tetrahydrodipicolinate reductase: dapB (T8I65_11155).
- (2S,4S)-4-Hydroxy-2,3,4,5-tetrahydrodipicolinate => 2,3,4,5-Tetrahydrodipicolinate. 2,3,4,5-Tetrahydrodipicolinate + NADP+ + H2O <=> (2S,4S)-4-Hydroxy-2,3,4,5-tetrahydrodipicolinate + NADPH + H+ (R04199, EC 1.17.1.8). Catalysed by 4-hydroxy-tetrahydrodipicolinate reductase: dapB.
